Organism: Pygocentrus nattereri. Proteins placed by automatic annotation (unreviewed entries).

Sub-pathway: lanosterol from farnesyl diphosphate
Step 1 of 3: squalene synthase (EC 2.5.1.21). Genes: FDFT1 (A0A3B4BLB5)
  2 (2E,6E)-farnesyl diphosphate + NADH + H(+) = squalene + 2 diphosphate + NAD(+) [RHEA:32299]
  2 (2E,6E)-farnesyl diphosphate + NADPH + H(+) = squalene + 2 diphosphate + NADP(+) [RHEA:32295]
  2 (2E,6E)-farnesyl diphosphate = presqualene diphosphate + diphosphate [RHEA:22672]
  presqualene diphosphate + NADPH + H(+) = squalene + diphosphate + NADP(+) [RHEA:22232]
  presqualene diphosphate + NADH + H(+) = squalene + diphosphate + NAD(+) [RHEA:22228]
Step 2 of 3: squalene monooxygenase (EC 1.14.14.17). Genes: ENSPNAG00000015175.2 (A0A3B4E1T8)
  squalene + reduced [NADPH--hemoprotein reductase] + O2 = (S)-2,3-epoxysqualene + oxidized [NADPH--hemoprotein reductase] + H2O + H(+) [RHEA:25282]

Pathway: lanosterol biosynthesis (terpene metabolism) in Pygocentrus nattereri.
